Unassigned in Campylobacter jejuni subsp jejuni 414
Subsystem of AGORA2 Campylobacter jejuni subsp jejuni 414, a genome-scale metabolic model of Campylobacter jejuni subsp jejuni 414, version 2.01. It holds 4 reactions and 2 genes.

- ATP + H+ + Propionate => Propinol adenylate + Diphosphate in the cytosol. Propanoate:CoA ligase (AMP-forming) irreversible, encoded by Campylobacter_jejuni_subsp_jejuni_414__.RAST.CDS.1653.
- Propinol adenylate + CoA <=> AMP + H+ + Propanoyl-CoA in the cytosol. Propinol Adenylate:Coa Ligase (AMP-Forming) Ec:6.2.1.17 Ec:6.2.1.1, encoded by Campylobacter_jejuni_subsp_jejuni_414__.RAST.CDS.1653.
- Isocitrate + NADP+ <=> oxalatosuccinate(3-) + H+ + NADPH in the cytosol. Isocitrate:NADP+ Oxidoreductase (Decarboxylating) Ec:1.1.1.42, encoded by Campylobacter_jejuni_subsp_jejuni_414__.RAST.CDS.497.
- oxalatosuccinate(3-) + H+ => 2-Oxoglutarate + CO2 in the cytosol. Oxalosuccinate:NADP+ Oxidoreductase (Decarboxylating) Ec:1.1.1.42, encoded by Campylobacter_jejuni_subsp_jejuni_414__.RAST.CDS.497.

Genes: Campylobacter_jejuni_subsp_jejuni_414__.RAST.CDS.497, Campylobacter_jejuni_subsp_jejuni_414__.RAST.CDS.1653